# Galactose metabolism - Cellulophaga baltica NN016038
KEGG pathway cbal00052
Organism: Cellulophaga baltica NN016038 (Prokaryotes > Bacteria > Bacteroidota > Cellulophaga)
Projected from a reference pathway through KEGG orthologs, so not all of it need apply to this organism.
Class: Metabolism > Carbohydrate metabolism

Galactose degradation, Leloir pathway, galactose => alpha-D-glucose-1P (module M00632, complete in this genome):
(1) D-Galactose <=> alpha-D-Galactose (R10619, EC 5.1.3.3). Catalysed by aldose 1-epimerase: M667_09870, M667_10475.
(2) alpha-D-Galactose => alpha-D-Galactose 1-phosphate. ATP + alpha-D-Galactose <=> ADP + alpha-D-Galactose 1-phosphate (R01092, EC 2.7.1.6). Catalysed by galactokinase: M667_00185.
(3) alpha-D-Galactose 1-phosphate + UDP-glucose <=> UDP-alpha-D-galactose + D-Glucose 1-phosphate. UDP-glucose + alpha-D-Galactose 1-phosphate <=> D-Glucose 1-phosphate + UDP-alpha-D-galactose (R00955, EC 2.7.7.12). Catalysed by UDPglucose--hexose-1-phosphate uridylyltransferase: M667_00190.
(4) UDP-alpha-D-galactose <=> UDP-glucose. UDP-glucose <=> UDP-alpha-D-galactose (R00291, EC 5.1.3.2). Catalysed by UDP-glucose 4-epimerase: M667_07385.

Further reactions:
  D-Galactonate => 2-Dehydro-3-deoxy-D-galactonate. D-Galactonate <=> 2-Dehydro-3-deoxy-D-galactonate + H2O (R03033, EC 4.2.1.6). Catalysed by galactonate dehydratase: M667_09815.
  2-Dehydro-3-deoxy-D-galactonate => 2-Dehydro-3-deoxy-6-phospho-D-galactonate. ATP + 2-Dehydro-3-deoxy-D-galactonate <=> ADP + 2-Dehydro-3-deoxy-6-phospho-D-galactonate (R03387, EC 2.7.1.58). Catalysed by 2-dehydro-3-deoxygalactonokinase: M667_19565.
  D-Tagatose 6-phosphate <=> D-Tagatose 1,6-bisphosphate. D-Tagatose 6-phosphate + ATP <=> D-Tagatose 1,6-bisphosphate + ADP (R03236, EC 2.7.1.11). Catalysed by 6-phosphofructokinase 1: M667_12215; 6-phosphofructokinase 2: M667_11785; ATP-dependent phosphofructokinase / diphosphate-dependent phosphofructokinase: M667_17400.
  D-Tagatose 6-phosphate <=> D-Tagatose 1,6-bisphosphate. CTP + D-Tagatose 6-phosphate <=> CDP + D-Tagatose 1,6-bisphosphate (R03237, EC 2.7.1.11). Catalysed by 6-phosphofructokinase 1: M667_12215; 6-phosphofructokinase 2: M667_11785.
  D-Tagatose 6-phosphate <=> D-Tagatose 1,6-bisphosphate. UTP + D-Tagatose 6-phosphate <=> UDP + D-Tagatose 1,6-bisphosphate (R03238, EC 2.7.1.11). Catalysed by 6-phosphofructokinase 1: M667_12215; 6-phosphofructokinase 2: M667_11785.
  D-Tagatose 6-phosphate <=> D-Tagatose 1,6-bisphosphate. ITP + D-Tagatose 6-phosphate <=> IDP + D-Tagatose 1,6-bisphosphate (R03239, EC 2.7.1.11). Catalysed by 6-phosphofructokinase 1: M667_12215; 6-phosphofructokinase 2: M667_11785.
  Lactose => alpha-D-Glucose + D-Galactose. Lactose + H2O <=> alpha-D-Glucose + D-Galactose (R01678, EC 3.2.1.23). Catalysed by beta-galactosidase: M667_09795, M667_09760, M667_09780, M667_09915.
  Galactan => D-Galactose. Galactan + H2O <=> D-Galactose + Galactan (R01105, EC 3.2.1.23). Catalysed by beta-galactosidase: M667_09795, M667_09760, M667_09780, M667_09915.
  Sucrose => D-Glucose + D-Fructose. Sucrose + H2O <=> D-Fructose + D-Glucose (R00801, EC 3.2.1.20). Catalysed by alpha-glucosidase: M667_11320.
  D-Glucose 1-phosphate <=> alpha-D-Glucose 6-phosphate (R00959, EC 5.4.2.2). Catalysed by phosphoglucomutase: M667_18220.

Modules complete in this genome:
  Galactose degradation, Leloir pathway, galactose => alpha-D-glucose-1P (M00632)
  UDP-Gal biosynthesis, Gal => UDP-Gal (M00554)
